(3S)-linalool biosynthesis

Organism: Lactuca sativa
Source: LettuceCyc enzyme list, placed on PMN pathways by enzyme name (computationally predicted pathway/genome database)

Reaction steps:
1. prenyl diphosphate + 3-methylbut-3-en-1-yl diphosphate => geranyl diphosphate + diphosphate (EC 2.5.1.1; GPPSYN-RXN)
   enzyme: geranyl diphosphate synthase, encoded by LSAT_1_V5_GN_5_2060, LSAT_1_V5_GN_9_93760, LSAT_1_V5_GN_6_100621, LSAT_1_V5_GN_7_49040, LSAT_1_V5_GN_7_114941, LSAT_1_V5_GN_3_33400, LSAT_1_V5_GN_9_93420
2. geranyl diphosphate + H2O => (3S)-linalool + diphosphate (EC 4.2.3.25; 4.2.3.25-RXN)
   enzyme: (3S)-linalool synthase, encoded by LSAT_1_V5_GN_4_58141, LSAT_1_V5_GN_4_58221

Genes (9): LSAT_1_V5_GN_5_2060, LSAT_1_V5_GN_9_93760, LSAT_1_V5_GN_6_100621, LSAT_1_V5_GN_7_49040, LSAT_1_V5_GN_7_114941, LSAT_1_V5_GN_3_33400, LSAT_1_V5_GN_9_93420, LSAT_1_V5_GN_4_58141, LSAT_1_V5_GN_4_58221

Identifier: PWY-7141
Synonyms: (S)-linalool biosynthesis; S-(+)-linalool biosynthesis
Pathway class: Aroma Compound Biosynthesis; Linalool Biosynthesis
Linked pathways: prenyl diphosphate -> mevalonate pathway I
Expected taxonomic range: Eukaryota
Expected taxonomic range: Eukaryota
References: PMID 15031409, 17440821, 15668008, 21488169, 11848932, 7864636, 20675444

Summary (from the reference record of this pathway):
General Background Linalool (3,7-dimethyl-1,6-octadien-3-ol), also spelt linaloöl) is an acyclic monoterpene alcohol with a pleasant fragrance associated with a diverse array of plants [PMID 7522061]. It is found in lavender, bergamot, jasmine, basil, rosemary, sage, star-anise, cinnamon, clove, nutmeg, coriander, cardamom, ginger, black pepper and mandarin, and is one of the three terpene compounds principally responsible for Muscat aroma. Linalool is a primary compound in floral scent research. Both enantiomeric forms, (3R)-linalool and (3S)-linalool, occur in nature. Linalool is involved as an attractant in plant interactions with pollinators, herbivores and parasitoids. It has also been shown to be induced by artificial wounding and by jasmonic acid [PMID 17440821]. The de novo synthesis of linalool has been demonstrated in floral tissues [PMID 17440821], barks and roots. Junipers, dicots and monocots emit linalool along with other monoterpenoids. Even though fungi typically do not produce monoterpenes, the de novo synthesis of linalool was demonstrate in some fungi, including the wine yeast strain, Saccharomyces cerevisiae M522, in the absence of grape derived precursors [PMID 15668008]. Recently, it has been demonstrated that linalool is a potent precursor for an advanced biofuel. It can be chemically converted to 1-methyl-cyclopent-2-enol and isobutylene. Dehydration of the alcohol gives rise to methylcyclopentadiene dimers which can be converted into a high density fuel [PMID 21488169]. About this Pathway This pathway naturally occurs in the plant Clarkia breweri, which produces a variety of terpenoids, with (3S)-linalool being a predominant one. GPP synthase (GPPS) catalyzes the synthesis of the C10 monoterpene geranyl diphosphate (GPP) from the C5 compounds isopentenyl diphosphate and dimethylallyl diphosphate [PMID 11848932]. A cDNA encoding the small subunit of the enzyme was isolated from Clarkia breweri and shown to have 45% amino acid sequence identity to the Mentha x piperita GPPS small subunit (GPPS.SSU) [PMID 15031409]. When the Clarkia breweri small subunit was coexpressed with the large subunit of GPPS from Mentha x piperita, it demonstrated geranyl diphosphate synthase activity in vitro [PMID 15031409]. The gene encoding the large subunit of the enzyme has not yet been isolated from Clarkia breweri. (3S)-linalool is produced in a single step from geranylpyrophosphate (GPP) by the monomeric enzyme EC 4.2.3.25, S-linalool synthase (LIS) [PMID 7864636]. LIS activity is detected only in floral tissues of the plant. The pathway was engineered in Saccharomyces cerevisiae to promote the production of (3S)-linalool for commercial purposes. The HMG genes were mutated in Saccharomyces cerevisiae to increase flux through the mevalonate pathway, giving rise to a higher yield of the precursor geranyl diphosphate. The Clarkia breweri Lis gene was simultaneously introduced to produce (S)-linalool synthase which led to enhanced synthesis of (3S)-linalool in yeast [PMID 20675444].
